One subsystem of EMBL GEMs Dehalogenimonas formicexedens NSZ 14, a genome-scale metabolic model of Dehalogenimonas formicexedens NSZ 14: 21 reactions and 20 genes.
The model file names no subsystems; reactions are grouped by the subsystem or pathway that their identifiers have in BiGG, VMH, KEGG or MetaCyc, so a group may be only a fragment of its pathway.

1. Adenylosuccinate synthase, EC 6.3.4.4
   L-Aspartate + GTP + IMP => N6-(1,2-Dicarboxyethyl)-AMP + GDP + 2 H+ + Phosphate  (cytosol)
   Genes: WP_076004207.1

2. Adenylsuccinate lyase, EC 4.3.2.2
   N6-(1,2-Dicarboxyethyl)-AMP <=> AMP + Fumarate  (cytosol)
   Genes: WP_076003806.1

3. Adenylosuccinate lyase, EC 4.3.2.2
   (S)-2-[5-Amino-1-(5-phospho-D-ribosyl)imidazole-4-carboxamido]succinate <=> 5-Amino-1-(5-Phospho-D-ribosyl)imidazole-4-carboxamide + Fumarate  (cytosol)
   Genes: WP_076003806.1

4. Phosphoribosylaminoimidazolecarboxamide formyltransferase, EC 2.1.2.3
   10-Formyltetrahydrofolate + 5-Amino-1-(5-Phospho-D-ribosyl)imidazole-4-carboxamide <=> 5-Formamido-1-(5-phospho-D-ribosyl)imidazole-4-carboxamide + 5,6,7,8-Tetrahydrofolate  (cytosol)
   Genes: WP_076004912.1

5. IMP cyclohydrolase, EC 3.5.4.10
   H2O + IMP <=> 5-Formamido-1-(5-phospho-D-ribosyl)imidazole-4-carboxamide  (cytosol)
   Genes: WP_076004912.1

6. Phosphoribosylglycinamide formyltransferase, EC 2.1.2.2
   10-Formyltetrahydrofolate + N1-(5-Phospho-D-ribosyl)glycinamide <=> N2-Formyl-N1-(5-phospho-D-ribosyl)glycinamide + H+ + 5,6,7,8-Tetrahydrofolate  (cytosol)
   Genes: WP_076003845.1

7. Phosphoribosylformylglycinamidine synthase, EC 6.3.5.3
   ATP + N2-Formyl-N1-(5-phospho-D-ribosyl)glycinamide + L-Glutamine + H2O => ADP + 2-(Formamido)-N1-(5-phospho-D-ribosyl)acetamidine + L-Glutamate + H+ + Phosphate  (cytosol)
   Genes: WP_076005089.1 and WP_076005090.1

8. Phosphoribosylaminoimidazole synthase, EC 6.3.3.1
   ATP + 2-(Formamido)-N1-(5-phospho-D-ribosyl)acetamidine => ADP + 5-amino-1-(5-phospho-D-ribosyl)imidazole + 2 H+ + Phosphate  (cytosol)
   Genes: WP_076004911.1

9. Aspartate carbamoyltransferase, EC 2.1.3.2
   L-Aspartate + Carbamoyl phosphate => N-Carbamoyl-L-aspartate + H+ + Phosphate  (cytosol)
   Genes: WP_076004394.1

10. Dihydroorotase, EC 3.5.2.3
   (S)-Dihydroorotate + H2O <=> N-Carbamoyl-L-aspartate + H+  (cytosol)
   Genes: WP_076004395.1

11. CTP synthase (glutamine), EC 6.3.4.2
   ATP + L-Glutamine + H2O + UTP => ADP + CTP + L-Glutamate + 2 H+ + Phosphate  (cytosol)
   Genes: WP_076004906.1

12. Dihydroorotic acid (menaquinone-8)
   (S)-Dihydroorotate + Menaquinone 8 => Menaquinol 8 + Orotate  (cytosol)
   Genes: WP_076003329.1 and WP_076005105.1

13. Orotate phosphoribosyltransferase, EC 2.4.2.10
   Orotidine 5'-phosphate + Diphosphate <=> Orotate + 5-Phospho-alpha-D-ribose 1-diphosphate  (cytosol)
   Genes: WP_076005104.1

14. Glutamine phosphoribosyldiphosphate amidotransferase, EC 2.4.2.14
   L-Glutamine + H2O + 5-Phospho-alpha-D-ribose 1-diphosphate => L-Glutamate + Diphosphate + 5-Phospho-beta-D-ribosylamine  (cytosol)
   Genes: WP_083635383.1

15. Phosphoribosylglycinamide synthase, EC 6.3.4.13
   ATP + Glycine + 5-Phospho-beta-D-ribosylamine <=> ADP + N1-(5-Phospho-D-ribosyl)glycinamide + H+ + Phosphate  (cytosol)
   Genes: WP_076003808.1

16. IMP dehydrogenase, EC 1.1.1.205
   H2O + IMP + NAD+ => H+ + NADH + Xanthosine 5'-phosphate  (cytosol)
   Genes: WP_076004279.1

17. GMP synthase, EC 6.3.5.2
   ATP + Ammonium + Xanthosine 5'-phosphate => AMP + GMP + 2 H+ + Diphosphate  (cytosol)
   Genes: WP_076003810.1

18. Guanylate kinase  GMPdATP, EC 2.7.4.8
   DATP + GMP <=> DADP + GDP  (cytosol)
   Genes: WP_076003260.1

19. GMP synthase, EC 6.3.5.2
   ATP + L-Glutamine + H2O + Xanthosine 5'-phosphate => AMP + L-Glutamate + GMP + 2 H+ + Diphosphate  (cytosol)
   Genes: WP_076003810.1

20. Orotidine-5'-phosphate decarboxylase, EC 4.1.1.23
   H+ + Orotidine 5'-phosphate => CO2 + UMP  (cytosol)
   Genes: WP_076004997.1

21. Phosphoribosylaminoimidazolesuccinocarboxamide synthase, EC 6.3.2.6
   5-amino-1-(5-phospho-D-ribosyl)imidazole-4-carboxylate + L-Aspartate + ATP => (S)-2-[5-Amino-1-(5-phospho-D-ribosyl)imidazole-4-carboxamido]succinate + ADP + H+ + Phosphate  (cytosol)
   Genes: WP_076003805.1

Genes: WP_076003806.1, WP_076004207.1, WP_076004912.1, WP_076004394.1, WP_076004906.1, WP_076003329.1, WP_076005105.1, WP_076004395.1, WP_076003845.1, WP_076003260.1, WP_083635383.1, WP_076003810.1, WP_076004279.1, WP_076004997.1, WP_076005104.1, WP_076003808.1, WP_076004911.1, WP_076003805.1, WP_076005089.1, WP_076005090.1

Subsystem: Purine and Pyrimidine Biosynthesis